Pathway: Oxidative phosphorylation - Acidithiobacillus ferrianus
KEGG pathway afh00190
Organism: Acidithiobacillus ferrianus (Prokaryotes > Bacteria > other Pseudomonadota > Acidithiobacillus)
Genes are placed on KEGG's reference pathway by orthology. The organism may not use every step.
Only part of this genome's gene assignments is listed here.
Class: Metabolism > Energy metabolism

[Reactions]
* Ubiquinone + NADH + H+ => Ubiquinol + NAD+. Ubiquinone + NADH + H+ + 4 H+ <=> Ubiquinol + NAD+ + 4 H+ (R11945, EC 7.1.1.2). Catalysed by NADH-quinone oxidoreductase subunit F: GL267_000615; NADH-quinone oxidoreductase subunit H: nuoH (GL267_000625), nuoH (GL267_003395); NADH-quinone oxidoreductase subunit I: nuoI (GL267_000630), nuoI (GL267_003400); NADH-quinone oxidoreductase subunit K: GL267_000640; NADH-quinone oxidoreductase subunit L: nuoL (GL267_000645), nuoL (GL267_003415); NADH-quinone oxidoreductase subunit N: nuoN (GL267_003425).

[Other genes on the map]
* petA (GL267_011860): ubiquinol-cytochrome c reductase iron-sulfur subunit [K00411; EC 7.1.1.8]
* petA (GL267_015465): ubiquinol-cytochrome c reductase iron-sulfur subunit [K00411; EC 7.1.1.8]
* ppk1 (GL267_011640): polyphosphate kinase [K00937; EC 2.7.4.1]
* ppa (GL267_003990): inorganic pyrophosphatase [K01507; EC 3.6.1.1]
* atpB (GL267_000240): F-type H+-transporting ATPase subunit a [K02108]
* atpF (GL267_000250): F-type H+-transporting ATPase subunit b [K02109]
* atpE (GL267_000245): F-type H+-transporting ATPase subunit c [K02110]
* atpA (GL267_000260): F-type H+/Na+-transporting ATPase subunit alpha [K02111; EC 7.1.2.2, 7.2.2.1]
* atpD (GL267_000270): F-type H+/Na+-transporting ATPase subunit beta [K02112; EC 7.1.2.2, 7.2.2.1]
* GL267_000255: F0F1 ATP synthase subunit delta [K02113]
* GL267_000275: F0F1 ATP synthase subunit epsilon [K02114]
* atpG (GL267_000265): F-type H+-transporting ATPase subunit gamma [K02115]
* ppk2 (GL267_011050): polyphosphate kinase [K22468; EC 2.7.4.34]

[Modules complete in this genome]
* NADH:quinone oxidoreductase, prokaryotes (M00144)
* Cytochrome bc1 complex respiratory unit (M00151)
* F-type ATPase, prokaryotes and chloroplasts (M00157)
